Organism: Sanguibacteroides justesenii. Proteins placed by automatic annotation (unreviewed entries).

Other members. Genes: BA92_13945 (A0A0C3R269)

Pathway: purine nucleoside salvage (purine metabolism) in Sanguibacteroides justesenii.
